EMBL GEMs Millisia brevis NBRC 105863, a genome-scale metabolic model of Millisia brevis NBRC 105863: subsystems with one or two reactions
The model file names no subsystems; reactions are grouped by the subsystem or pathway that their identifiers have in BiGG, VMH, KEGG or MetaCyc, so a group may be only a fragment of its pathway.

- Coenzyme A + 3-Oxoadipyl-CoA -> Acetyl-CoA + Succinyl-CoA in the cytosol. 3-oxoadipyl-CoA thiolase (EC 2.3.1.174), encoded by WP_066911427.1.
Subsystem: Benzoate degradation

- 4-Aminobutanal + H2O + Nicotinamide adenine dinucleotide phosphate -> 4-Aminobutanoate + 2 H+ + Nicotinamide adenine dinucleotide phosphate - reduced in the cytosol. 4-Aminobutyraldehyde:NAD+ oxidoreductase (EC 1.2.1.3), encoded by WP_066913228.1.
Subsystem: Urea cycle and metabolism of amino groups

- N-Acetyl-D-glucosamine 6-phosphate <-> N-Acetyl-D-glucosamine 1-phosphate in the cytosol. Phosphoacetylglucosamine mutase (EC 5.4.2.3), encoded by WP_066905655.1.
Subsystem: Aminosugars metabolism

- Acyl carrier protein + H2O -> Apoprotein + H+ + Pantetheine 4'-phosphate in the cytosol. [acyl-carrier-protein] phosphodiesterase (EC 3.1.4.14), encoded by WP_066905531.1.
Subsystem: Vitamins & Cofactor Biosynthesis

- Acetyl phosphate + H2O -> Acetate + H+ + Phosphate in the cytosol. Acylphosphatase (2) (EC 3.6.1.7), encoded by WP_066912722.1.
Subsystem: Pyruvate Met

- ATP + Deoxycytidine -> ADP + DCMP + H+ in the cytosol. Deoxycytidine kinase (EC 2.7.1.145, 2.7.1.213, 2.7.1.74), no gene assigned.
- 2 H2O + O2 + Urate -> Allantoin + CO2 + Hydrogen peroxide in the cytosol. Uricase (EC 1.7.3.3), encoded by WP_066903163.1 and WP_066906048.1 and WP_084351187.1 and WP_084351293.1.
Subsystem: Nucleotides and nucleic acids

- Adenosine + GTP -> AMP + GDP + H+ in the cytosol. Adenosine kinase, encoded by WP_066907111.1.
- Adenosine + DGTP -> AMP + DGDP + H+ in the cytosol. Adenosine kinase, encoded by WP_066907111.1.
Subsystem: Purine synthesis

- 5-amino-1-(5-phospho-D-ribosyl)imidazole + H2O -> 4-Amino-5-hydroxymethyl-2-methylpyrimidine + Glycolaldehyde + 0.5 O2 + Phosphate in the cytosol. 4 amino 5 hydroxymethyl 2 methylpyrimidine synthetase, no gene assigned.
Subsystem: Coenzymes and prosthetic groups

- 5-amino-1-(5-phospho-D-ribosyl)imidazole + CO2 <-> 5-amino-1-(5-phospho-D-ribosyl)imidazole-4-carboxylate + H+ in the cytosol. Phosphoribosylaminoimidazole carboxylase (EC 4.1.1.21), encoded by (WP_066905501.1 and WP_084351229.1) or (WP_066910943.1 and WP_084351229.1).
Subsystem: IMP Biosynthesis

- 2-Demethylmenaquinone 8 + S-Adenosyl-L-methionine + H+ -> S-Adenosyl-L-homocysteine + Menaquinol 8 in the cytosol. S-adenosylmethione:2-demthylmenaquinone methyltransferase (menaquinone 8), encoded by WP_084352404.1.
Subsystem: Ubiquinone Biosynthesis

- 199 H2O + Amylose (n=300 repeat units, alpha-1,4-glc) -> 100 D-Glucose + 100 Maltose in the extracellular space. Amylose hydrolysis by alpha-1,4-amylase, encoded by WP_084351016.1.
Subsystem: Starch metabolism

- Betaine aldehyde + H2O + Nicotinamide adenine dinucleotide -> Glycine betaine + 2 H+ + Nicotinamide adenine dinucleotide - reduced in the cytosol. Betaine-aldehyde dehydrogenase (EC 1.2.1.8), encoded by WP_066910372.1 or WP_066912226.1 or WP_066913133.1 or WP_066913387.1 or WP_084350966.1.
- Glycine + H+ + Lipoylprotein -> CO2 + S Aminomethyldihydrolipoylprotein in the cytosol. Glycine-cleavage complex (EC 1.4.4.2), encoded by WP_084351475.1.
Subsystem: Glycine, serine and threonine metabolism

- Betaine aldehyde + H2O + Nicotinamide adenine dinucleotide phosphate -> Glycine betaine + 2 H+ + Nicotinamide adenine dinucleotide phosphate - reduced in the cytosol. Betaine-aldehyde dehydrogenase (EC 1.2.1.8), encoded by WP_066910372.1 or WP_066912226.1 or WP_066913133.1 or WP_066913387.1 or WP_084350966.1.
- H2O + Choline sulfate -> Choline + H+ + Sulfate in the cytosol. CHOLINE-SULFATASE-RXN (EC 3.1.6.6), encoded by WP_066909396.1.
Subsystem: Alternate Carbon and Nitrogen source, Amines and Polyamines Metabolism

- H2O + Nicotinamide adenine dinucleotide + Benzaldehyde -> 2 H+ + Nicotinamide adenine dinucleotide - reduced + Benzoate in the cytosol. Benzaldehyde dehydrogenase (EC 1.2.1.29), encoded by WP_066902786.1.
- H2O + Nicotinamide adenine dinucleotide + 4-Hydroxybenzaldehyde -> 4-Hydroxybenzoate + 2 H+ + Nicotinamide adenine dinucleotide - reduced in the cytosol. VNDH 2 (EC 1.2.1.64), encoded by WP_066902786.1.
Subsystem: Aromatic Compound degradation

- 2 H2O + Cellulose (n=6 repeating units) -> 3 Cellobiose in the cytosol. Celluase, no gene assigned.
Subsystem: Cellulose Metabolism

- Choline + Nicotinamide adenine dinucleotide -> Betaine aldehyde + H+ + Nicotinamide adenine dinucleotide - reduced in the cytosol. Choline dehydrogenase (EC 1.1.1.1), encoded by WP_066904634.1 or WP_066912192.1 or WP_066913156.1 or WP_084351271.1.
- D-Alanine + H2O + O2 -> Hydrogen peroxide + Ammonium + Pyruvate in the cytosol. D amino acid oxidase (EC 1.4.3.3), encoded by WP_066906637.1.
Subsystem: Other Amino Acid Metabolism

- ATP [cytosol] + H2O [cytosol] + Choline sulfate [periplasm] -> ADP [cytosol] + H+ [cytosol] + Phosphate [cytosol] + Choline sulfate [cytosol]. Choline sulfate ABC transporter, no gene assigned.
- ATP [cytosol] + H2O [cytosol] + Urea [periplasm] -> ADP [cytosol] + H+ [cytosol] + Phosphate [cytosol] + Urea [cytosol]. Urea transport via ABC system (periplasm), encoded by WP_066910325.1 and WP_066910328.1 and WP_066910334.1 and WP_066912848.1 and WP_084352080.1.
Subsystem: Transport, ABC system

- Dihydroneopterin -> Glycolaldehyde + 2 Amino 4 hydroxy 6 hydroxymethyl 7 8 dihydropteridine in the cytosol. Dihydroneopterin aldolase, no gene assigned.
- Chorismate + Ammonium -> 4-amino-4-deoxychorismate + H2O in the cytosol. PABB (EC 2.6.1.85), encoded by WP_066909471.1.
Subsystem: Folate biosynthesis

- (S)-Dihydroorotate + Menaquinone 6 <-> Orotate + Menaquinol 6 in the cytosol. DHORD3 (EC 1.3.3.1), encoded by WP_084350737.1.
Subsystem: UTP/CTP de novo Synthesis

- Formate + Nicotinamide adenine dinucleotide -> CO2 + Nicotinamide adenine dinucleotide - reduced in the cytosol. Formate dehydrogenase (EC 1.2.1.2), encoded by WP_066904680.1 and WP_066905012.1.
Subsystem: Methane metabolism

- FMN + H+ + Nicotinamide adenine dinucleotide phosphate - reduced -> Nicotinamide adenine dinucleotide phosphate + Flavin mononucleotide reduced in the cytosol. FMN reductase  NADPH dependent, encoded by WP_066912947.1.
Subsystem: Membrane bioenergetics

- H+ + Nicotinamide adenine dinucleotide phosphate + 2 Reduced ferredoxin <-> Nicotinamide adenine dinucleotide phosphate - reduced + 2 Oxidized ferredoxin in the cytosol. Ferredoxin---NADP+ reductase (EC 1.18.1.2), no gene assigned.
Subsystem: Photosynthesis

- 5,6,7,8-Tetrahydrofolate + S Aminomethyldihydrolipoylprotein -> 5,10-Methylenetetrahydrofolate + Ammonium + Dihydrolipolprotein in the cytosol. Glycine cleavage complex (EC 2.1.2.10), encoded by WP_066904637.1 or WP_066907132.1.
Subsystem: One carbon pool by folate

- H2O + Tryptophanyl-beta-D-glucuronide -> D-Glucuronate + H+ + L-Tryptophan in the cytosol. Beta-glucuronidase (tryptophanyl), no gene assigned.
- L-Tryptophan + UDP-D-glucuronate <-> UDP + Tryptophanyl-beta-D-glucuronide in the cytosol. Glucuronosyltransferase (tryptophanyl), no gene assigned.
Subsystem: Galactose metabolism

- 3 H2O + Beta-1,3/1,4-glucan (Barley, n=4, Glc beta1->3,4 Glc) -> 4 D-Glucose in the cytosol. Glucan hydrolysis by beta-1,4- and beta-1,3 glucosidase, encoded by WP_084352288.1.
- 5 H2O + Beta-1,3/1,4-glucan (Barley, n=6, Glc beta1->3,4 Glc) -> 6 D-Glucose in the cytosol. Glucan hydrolysis by beta-1,4- and beta-1,3 glucosidase, encoded by WP_084352288.1.
Subsystem: Glucan Metabolism

- ATP + (R)-Glycerate -> 3-Phospho-D-glycerate + ADP + H+ in the cytosol. Glycerate kinase (EC 2.7.1.31), encoded by WP_066910038.1 or WP_084351807.1.
- ATP + Coenzyme A + Oxalate -> AMP + Oxalyl-CoA + Diphosphate in the cytosol. OXACOAL (EC 6.2.1.8), no gene assigned.
Subsystem: Glyoxylate Metabolism

- 1124 H2O + Glycogen (n=1500 repeat units) (glc alpha 1,4/6 glc) -> 750 D-Glucose + 375 Maltose in the extracellular space. Glycogen hydrolysis by samylases, encoded by WP_084351016.1.
Subsystem: Glycogen Metabolism

- (R)-S-Lactoylglutathione <-> Reduced glutathione + Methylglyoxal in the cytosol. Glyoxalase I; Ni-dependent (EC 4.4.1.5), encoded by WP_084350988.1.
Subsystem: Calvin cycle/Pentose phosphate pathway

- 2 Reduced glutathione + Hydrogen peroxide -> Oxidized glutathione + 2 H2O in the cytosol. Glutathione peridoxase (EC 1.11.1.9), encoded by WP_066906329.1 or WP_066911082.1.
Subsystem: Glutathione metabolism

- 3-hydroxycinnamic acid [extracellular space] + H+ [extracellular space] <-> 3-hydroxycinnamic acid [cytosol] + H+ [cytosol]. 3-hydroxycinnamic acid transport via proton symport, reversible, encoded by WP_066907659.1.
- 3-(3-hydroxy-phenyl)propionate [extracellular space] + H+ [extracellular space] <-> 3-(3-hydroxy-phenyl)propionate [cytosol] + H+ [cytosol]. 3-(3-hydroxyphenyl)propionate transport via proton symport, reversible, encoded by WP_066907659.1.
Subsystem: Putative Transporters

- Hydroxymethylglutaryl CoA -> Acetoacetate + Acetyl-CoA in the cytosol. Hydroxymethylglutaryl-CoA lyase (EC 4.1.3.4), encoded by WP_066906598.1.
Subsystem: Terpenoid backbone biosynthesis

- Isocitrate + Nicotinamide adenine dinucleotide <-> 2-Oxoglutarate + CO2 + Nicotinamide adenine dinucleotide - reduced in the cytosol. Isocitrate dehydrogenase (NAD) (EC 1.1.1.41), encoded by WP_066906554.1.
Subsystem: Citrate cycle (TCA cycle)

- Potassium [cytosol] + H+ [extracellular space] -> H+ [cytosol] + Potassium [extracellular space]. Potassium transport out via proton antiport, encoded by WP_066906737.1 or WP_066908134.1 or WP_066908137.1 or WP_084351748.1.
- Nitrite [cytosol] -> Nitrite [extracellular space]. Nitrite transport, extracellular, encoded by WP_084350578.1.
Subsystem: Channel-type facilitator

- D-Lactate + Menaquinone 6 -> Pyruvate + Menaquinol 6 in the cytosol. LDH D1, encoded by WP_066913675.1.
Subsystem: Respiratory chain

- H2O + Laminaribiose -> 2 D-Glucose in the cytosol. Laminaribiase, encoded by WP_084352288.1.
Subsystem: Laminarine Metabolism

- GTP + H+ + D-Mannose 1-phosphate -> GDP-D-mannose + Diphosphate in the cytosol. Mannose 1 phosphate guanylyltransferase (EC 2.7.7.13), encoded by WP_066905689.1.
- Nicotinamide adenine dinucleotide + D-Sorbitol -> D-Fructose + H+ + Nicotinamide adenine dinucleotide - reduced in the cytosol. D sorbitol dehydrogenase  D fructose producing (EC 1.1.1.15), encoded by WP_066906024.1 or WP_066910731.1.
Subsystem: Fructose and mannose metabolism

- D-Glucose 6-phosphate -> 1D-myo-Inositol 1-phosphate in the cytosol. Myo Inositol 1 phosphate synthase (EC 5.5.1.4), encoded by WP_066904444.1 or WP_066905897.1.
Subsystem: Inositol phosphate metabolism

- Coenzyme A + Nicotinamide adenine dinucleotide + Propanal <-> H+ + Nicotinamide adenine dinucleotide - reduced + Propanoyl-CoA in the cytosol. Methylmalonate-semialdehyde dehydrogenase (propanol) (EC 1.2.1.87), encoded by WP_066910127.1.
Subsystem: 1 2 Propanediol Catabolism

- Coenzyme A + Malonate semialdehyde + Nicotinamide adenine dinucleotide -> Acetyl-CoA + CO2 + Nicotinamide adenine dinucleotide - reduced in the cytosol. Methylmalonate-semialdehyde dehydrogenase (malonic semialdehyde) (EC 1.2.1.27), encoded by WP_066908682.1 or WP_066910127.1.
Subsystem: Inositol Metabolism

- Maltoheptaose -> Maltooligosyltrehalose in the cytosol. MOTS, encoded by WP_066910862.1.
- H2O + Maltooligosyltrehalose -> Maltopentaose + Trehalose in the cytosol. MOTH, encoded by WP_084352161.1.
Subsystem: Sugar Metabolism

- 3 H+ [cytosol] + Nicotinamide adenine dinucleotide - reduced [cytosol] + Ubiquinone [cytosol] -> Nicotinamide adenine dinucleotide [cytosol] + 2 H+ [extracellular space] + Ubiquinol [cytosol]. NADH dehydrogenase, encoded by WP_066908795.1 or WP_084352455.1.
Subsystem: Energy Metabolism

- H+ + Nicotinate + 5-Phospho-alpha-D-ribose 1-diphosphate -> Nicotinate D-ribonucleotide + Diphosphate in the cytosol. NAPRTase (EC 2.4.2.11), encoded by WP_066904858.1.
Subsystem: Nicotinate and nicotinamide metabolism

- H+ + Ammonia <-> Ammonium in the cytosol. Ammomnium proton dissociation, spontaneous (no gene).
Subsystem: Other

- ATP + H2O -> ADP + H+ + Phosphate in the cytosol. Nucleoside-triphosphatase (ATP) (EC 3.6.4.9), encoded by WP_066908125.1 or WP_066909752.1 or WP_066910817.1.
- ATP + H2O -> ADP + H+ + Phosphate in the cytosol. ATP maintenance requirement (EC 3.6.1.15, 3.6.1.3, 3.6.1.5), spontaneous (no gene).
Subsystem: Biomass and maintenance functions

- Nitrate + Reduced thioredoxin -> H2O + Nitrite + Oxidized thioredoxin in the cytosol. NTRARz, encoded by WP_066910151.1.
Subsystem: Nitrite metabolism

- H+ + Oxalate -> CO2 + Formate in the cytosol. Oxalate decarboxylase (EC 4.1.1.2), encoded by WP_084351004.1.
Subsystem: Photorespiration/Glyoxylate Degredation

- H+ + Pyruvate + Lipoamide -> CO2 + S-Acetyldihydrolipoamide in the cytosol. Pyruvate dehydrogenase (lipoamide) (EC 1.2.4.1), encoded by WP_066911654.1 or (WP_066907183.1 and WP_066907186.1).
- Coenzyme A + S-Acetyldihydrolipoamide <-> Acetyl-CoA + Dihydrolipoamide in the cytosol. Pyruvate dehydrogenase (dihydrolipoamide) reversible (EC 2.3.1.12), no gene assigned.
Subsystem: Gluconeogenesis

- H+ + L-Phenylalanine -> CO2 + Phenethylamine in the cytosol. L-Phenylalanine carboxy-lyase (EC 4.1.1.53), encoded by WP_066906864.1.
- H2O + O2 + Phenethylamine -> Hydrogen peroxide + Ammonium + Phenylacetaldehyde in the cytosol. Phenethylamine oxidase (EC 1.4.3.6), encoded by WP_066907953.1.
Subsystem: Phenylalanine metabolism

- ATP + Diphosphate -> ADP + Inorganic triphosphate in the cytosol. Polyphosphate kinase, encoded by WP_066911651.1 or WP_066912691.1.
- ATP + Phosphate -> ADP + Diphosphate in the cytosol. Polyphosphate kinase, encoded by WP_066911651.1.
Subsystem: Respiration

- D-4'-Phosphopantothenate + ATP + L-Cysteine -> N-((R)-4-Phosphopantothenoyl)-L-cysteine + AMP + H+ + Diphosphate in the cytosol. 4'-Phosphopantothenate:L-cysteine ligase (EC 6.3.2.5), encoded by WP_066903772.1.
Subsystem: CoA Biosynthesis

- O2 + Pyridoxine -> Hydrogen peroxide + Pyridoxal in the cytosol. Pyridoxine oxidase (EC 1.4.3.5), encoded by WP_084351843.1.
Subsystem: Vitamin B6 metabolism

- 2 Hydrogen peroxide + Pyridoxamine -> 2 H2O + Ammonium + 0.5 O2 + Pyridoxal in the cytosol. Pyridoxal oxidase (EC 1.4.3.5), encoded by WP_084351843.1.
Subsystem: Pyridoxine Metabolism

- ATP + H+ + Sulfate -> Adenosine 5'-phosphosulfate + Diphosphate in the cytosol. Sulfate adenylyltransferase (EC 2.7.7.4), encoded by WP_066904411.1 and WP_066910319.1.
Subsystem: Nucleotides

- H+ [extracellular space] + D-Sorbitol [extracellular space] -> H+ [cytosol] + D-Sorbitol [cytosol]. D sorbitol transport in via proton symport, no gene assigned.
Subsystem: Secondary transporters

- Isochorismate + Succinic semialdehyde -> 2-Succinyl-6-hydroxy-2,4-cyclohexadiene-1-carboxylate + Pyruvate in the cytosol. SHCHCS, encoded by WP_066912555.1.
- Fe2+ + Sirohydrochlorin 2 -> 2 H+ + Siroheme in the cytosol. SHCHF2, encoded by WP_066912048.1.
Subsystem: Cofactor Metabolism

- H+ + Nicotinamide adenine dinucleotide phosphate - reduced + Succinyl-CoA <-> Coenzyme A + Nicotinamide adenine dinucleotide phosphate + Succinic semialdehyde in the cytosol. Succinyl-coA reductase (NADPH) (EC 1.2.1.76), encoded by WP_066906574.1.
Subsystem: Oxidoreduction of electron transfer metabolites

- Hydrogen peroxide + Reduced thioredoxin -> 2 H2O + Oxidized thioredoxin in the cytosol. Hydrogen peroxide reductase (thioredoxin) (EC 1.11.1.16), encoded by (WP_066903211.1 and WP_066904827.1) or (WP_066904827.1 and WP_066909889.1) or (WP_066904827.1 and WP_066912800.1).
Subsystem: Cofactor and Prosthetic Group Metabolism

- H2O + Thiamin -> 4-Amino-5-hydroxymethyl-2-methylpyrimidine + 4-Methyl-5-(2-hydroxyethyl)-thiazole + H+ in the cytosol. Thiaminase (EC 3.5.99.2), encoded by WP_066913394.1.
Subsystem: Thiamine metabolism

- 2-Oxoglutarate + L-Tryptophan <-> L-Glutamate + Indolepyruvate in the cytosol. Tryptophan transaminase (EC 2.6.1.27), encoded by WP_066904084.1 or WP_066910853.1 or WP_066913657.1.
Subsystem: Tryptophan metabolism

- 2 H2O + Xylotriose <-> 3 D-Xylose in the cytosol. Exo-xylosidase, encoded by WP_084352288.1.
- H2O + Xylobiose <-> 2 D-Xylose in the cytosol. Exo-xylosidase, encoded by WP_084352288.1.
Subsystem: Xylan Metabolism